Organism: Thermaurantimonas aggregans. Proteins placed by automatic annotation (unreviewed entries).

Member: D-alanine--D-alanine ligase (EC 6.3.2.4). Genes: ddl (JCM31826_16510, A0A401XMB8)
  2 D-alanine + ATP = D-alanyl-D-alanine + ADP + phosphate + H(+) [RHEA:11224]
Member: UDP-N-acetylmuramate dehydrogenase (EC 1.3.1.98). Genes: murB (JCM31826_11320, A0A401XKY7)
  UDP-N-acetyl-alpha-D-muramate + NADP(+) = UDP-N-acetyl-3-O-(1-carboxyvinyl)-alpha-D-glucosamine + NADPH + H(+) [RHEA:12248]
Member: glutamate racemase (EC 5.1.1.3). Genes: murI (JCM31826_08600, A0A401XK39)
  L-glutamate = D-glutamate [RHEA:12813]
Member: UDP-N-acetylmuramoyl-L-alanine--D-glutamate ligase (EC 6.3.2.9). Genes: murD (JCM31826_14110, A0A401XLN9)
  UDP-N-acetyl-alpha-D-muramoyl-L-alanine + D-glutamate + ATP = UDP-N-acetyl-alpha-D-muramoyl-L-alanyl-D-glutamate + ADP + phosphate + H(+) [RHEA:16429]
Member: UDP-N-acetylglucosamine 1-carboxyvinyltransferase (EC 2.5.1.7). Genes: murA (JCM31826_19730, A0A401XN98)
  phosphoenolpyruvate + UDP-N-acetyl-alpha-D-glucosamine = UDP-N-acetyl-3-O-(1-carboxyvinyl)-alpha-D-glucosamine + phosphate [RHEA:18681]
Member: UDP-N-acetylmuramate--L-alanine ligase (EC 6.3.2.8). Genes: murC (JCM31826_14080, A0A401XLN0)
  UDP-N-acetyl-alpha-D-muramate + L-alanine + ATP = UDP-N-acetyl-alpha-D-muramoyl-L-alanine + ADP + phosphate + H(+) [RHEA:23372]
Member: UDP-N-acetylmuramoyl-L-alanyl-D-glutamate--2,6-diaminopimelate ligase (EC 6.3.2.13). Genes: murE (JCM31826_14130, A0A401XLQ7)
  UDP-N-acetyl-alpha-D-muramoyl-L-alanyl-D-glutamate + meso-2,6-diaminopimelate + ATP = UDP-N-acetyl-alpha-D-muramoyl-L-alanyl-gamma-D-glutamyl-meso-2,6-diaminopimelate + ADP + phosphate + H(+) [RHEA:23676]
Member: peptidoglycan glycosyltransferase (EC 2.4.99.28). Genes: mtgA (JCM31826_04960, A0A401XJ62)
  [GlcNAc-(1->4)-Mur2Ac(oyl-L-Ala-gamma-D-Glu-L-Lys-D-Ala-D-Ala)](n)-di-trans,octa-cis-undecaprenyl diphosphate + beta-D-GlcNAc-(1->4)-Mur2Ac(oyl-L-Ala-gamma-D-Glu-L-Lys-D-Ala-D-Ala)-di-trans,octa-cis-undecaprenyl diphosphate = [GlcNAc-(1->4)-Mur2Ac(oyl-L-Ala-gamma-D-Glu-L-Lys-D-Ala-D-Ala)](n+1)-di-trans,octa-cis-undecaprenyl diphosphate + di-trans,octa-cis-undecaprenyl diphosphate + H(+) [RHEA:23708]
Member: UDP-N-acetylmuramoyl-tripeptide--D-alanyl-D-alanine ligase (EC 6.3.2.10). Genes: murF (JCM31826_07350, A0A401XJT2)
  D-alanyl-D-alanine + UDP-N-acetyl-alpha-D-muramoyl-L-alanyl-gamma-D-glutamyl-meso-2,6-diaminopimelate + ATP = UDP-N-acetyl-alpha-D-muramoyl-L-alanyl-gamma-D-glutamyl-meso-2,6-diaminopimeloyl-D-alanyl-D-alanine + ADP + phosphate + H(+) [RHEA:28374]
Member: phospho-N-acetylmuramoyl-pentapeptide-transferase (EC 2.7.8.13). Genes: mraY (JCM31826_14120, A0A401XLQ2)
  UDP-N-acetyl-alpha-D-muramoyl-L-alanyl-gamma-D-glutamyl-meso-2,6-diaminopimeloyl-D-alanyl-D-alanine + di-trans,octa-cis-undecaprenyl phosphate = di-trans,octa-cis-undecaprenyl diphospho-N-acetyl-alpha-D-muramoyl-L-alanyl-D-glutamyl-meso-2,6-diaminopimeloyl-D-alanyl-D-alanine + UMP [RHEA:28386]
Member: undecaprenyldiphospho-muramoylpentapeptide beta-N-acetylglucosaminyltransferase (EC 2.4.1.227). Genes: murG (JCM31826_14090, A0A401XLN6)
  di-trans,octa-cis-undecaprenyl diphospho-N-acetyl-alpha-D-muramoyl-L-alanyl-D-glutamyl-meso-2,6-diaminopimeloyl-D-alanyl-D-alanine + UDP-N-acetyl-alpha-D-glucosamine = di-trans,octa-cis-undecaprenyl diphospho-[N-acetyl-alpha-D-glucosaminyl-(1->4)]-N-acetyl-alpha-D-muramoyl-L-alanyl-D-glutamyl-meso-2,6-diaminopimeloyl-D-alanyl-D-alanine + UDP + H(+) [RHEA:31227]

Pathway: peptidoglycan biosynthesis (cell wall biogenesis) in Thermaurantimonas aggregans.
